Organism: Phainopepla nitens. Proteins placed by automatic annotation (unreviewed entries).

Member: 7-dehydrocholesterol reductase (EC 1.3.1.21). Genes: Dhcr7 (PHANIT_R04226, A0A7L1TL13)
  cholesterol + NADP(+) = 7-dehydrocholesterol + NADPH + H(+) [RHEA:23984]
  7-dehydrodesmosterol + NADPH + H(+) = desmosterol + NADP(+) [RHEA:46740]
Member: Delta(14)-sterol reductase (EC 1.3.1.70). Genes: Lbr (PHANIT_R09748, A0A7L1U7V3)
  5alpha-cholest-8,14-dien-3beta-ol + NADPH + H(+) = 5alpha-cholest-8-en-3beta-ol + NADP(+) [RHEA:46456]
  4,4-dimethyl-8,14-cholestadien-3beta-ol + NADPH + H(+) = 4,4-dimethyl-5alpha-cholest-8-en-3beta-ol + NADP(+) [RHEA:46812]
  4,4-dimethyl-5alpha-cholesta-8,24-dien-3beta-ol + NADP(+) = 4,4-dimethyl-5alpha-cholesta-8,14,24-trien-3beta-ol + NADPH + H(+) [RHEA:18561]

Pathway: cholesterol biosynthesis (steroid biosynthesis) in Phainopepla nitens.
